A KEGG organism pathway
Organism: Strigops habroptila (Kakapo) (Eukaryotes > Animals > Birds > Psittaciformes)
Derived from the reference map by orthology, which does not show that the pathway is active here.

Interactions and regulation (reference wiring, genes placed by orthology)
* CASP3 activates XKR9 group (XKR9, XKR4, XKR6, XKR7).
* CASP3 inhibits ATP8A2 group (ATP8A2, ATP8A1, ATP11A, ATP11B, ATP11C).
* XKR9 group binds BSG.
* XKR9 group changes state to Phosphatidylserine.
* Phosphatidylserine binds MFGE8, GAS6, PROS1, ADGRB1, 115615898 [TIMD4]/115615899 [HAVCR1] and STAB1/STAB2.
* MFGE8 binds ITGAV.
* ITGAV binds ITGB3/ITGB5.
* ITGB3/ITGB5 binds PTK2.
* PTK2 phosphorylates BCAR1/115619013 [BCAR1].
* BCAR1/115619013 [BCAR1] binds CRK/CRKL.
* CRK/CRKL activates DOCK1 by binding.
* DOCK1 activates RAC1.
* RAC1 activates ABCA1/ABCA7.
* GAS6 binds MERTK, AXL and TYRO3.
* MERTK indirectly activates MAPK1.
* MAPK1 indirectly induces expression of PTGS2 and ATP2A3/ATP2A2.
* PTGS2 indirectly activates Prostaglandin E2.
* Prostaglandin E2 activates PTGER2/PTGER4.
* PTGER2/PTGER4 indirectly activates CREB1.
* CREB1 induces expression of TGFB1.
* ATP2A3/ATP2A2 indirectly inhibits CAMK2D group (CAMK2D, CAMK2G, CAMK2A, CAMK2B).
* CAMK2D group phosphorylates MAPK13 group (MAPK13, MAPK14, MAPK12, MAPK11).
* MAPK13 group phosphorylates MAPKAPK2.
* MAPKAPK2 changes state to ALOX5 (phosphorylation).
* AXL binds ELMO1.
* ELMO1 binds DOCK1.
* TYRO3 binds ELMO1.
* PROS1 binds MERTK and TYRO3.
* ADGRB1 binds ELMO1.
* 115615898 [TIMD4]/115615899 [HAVCR1] activates RAC1.
* STAB1/STAB2 binds GULP1.
* GULP1 activates RAC1.
* ATP8A2 group binds CDC50A/115604261 [TMEM30].
* ATP8A2 group changes state to Phosphatidylserine.
* ATP binds P2RY2/P2RY6/P2RY12.
* UTP binds P2RY2/P2RY6/P2RY12.
* Sphingosine 1-phosphate binds S1PR1.
* S1PR1 activates NFATC2 group (NFATC2, NFATC1, NFATC3, 115618937 [NFATC3]).
* NFATC2 group induces expression of HIF1A/ARNT.
* HIF1A/ARNT induces expression of EPO.
* CX3CL1 binds CX3CR1.
* CX3CR1 indirectly induces expression of MERTK.
* THBS1 binds CD36.
* CD36 indirectly activates MAP2K1/MAP2K2.
* MAP2K1/MAP2K2 phosphorylates MAPK1.
* ANO6 group (ANO6, ANO3, ANO4, ANO5, ANO9) changes state to Phosphatidylserine.
* CALR/CALR3 binds LRP1 and C1QA/C1QB/C1QC.
* C1QA/C1QB/C1QC binds LRP1 and SCARF1.
* LRP1 binds GULP1.
* SCARF1 binds GULP1.
* PECAM1 binds PECAM1.
* PECAM1 activates PTPN6.
* ADAM17 group (ADAM17, ADAM10, ADAM9, 115608555 [ADAM9]) inhibits MERTK.
* MEGF11/MEGF10 binds C1QA/C1QB/C1QC and GULP1.
* JAK2 phosphorylates MAPK1.
* MAPK1 activates CEBPB.
* CEBPB induces expression of PPARG.
* PPARG binds RXRA.
* PPARG induces expression of MERTK, GAS6, MFGE8 and CD36.
* RAB5A/RAB5B/RAB5C binds TGFBRAP1 group (TGFBRAP1, VPS8, VPS11, VPS16, VPS18, VPS33A).
* S-Adenosyl-L-methionine activates DNMT3A.
* DNMT3A indirectly inhibits DUSP16 group (DUSP16, DUSP8, DUSP5, DUSP4, DUSP7).
* DUSP16 group inhibits MAPK1.
* NAD+ activates SIRT1.
* SIRT1 activates PBX1.
* PBX1 induces expression of IL10.
* SLC66A1L/SLC66A1 changes state to L-Arginine.
* VPS11 group (VPS11, VPS16, VPS18, VPS33A, VPS39, VPS41) binds RAB7A/RAB7B.
* NR1H3 induces expression of ABCA1/ABCA7 and TGFB1.
* PLA2G15 activates PPARD/PPARG.

Genes
* 115601280: cytochrome b-c1 complex subunit Rieske, mitochondrial [K00411; EC 7.1.1.8]
* 115619220: cytochrome b-c1 complex subunit Rieske, mitochondrial-like [K00411; EC 7.1.1.8]
* ALOX5 (115608655): arachidonate 5-lipoxygenase [K00461; EC 1.13.11.34]
* 115603126: caspase-1-like isoform X1 [K01370; EC 3.4.22.36]
* ARG2 (115606297): arginase-2, mitochondrial [K01476; EC 3.5.3.1]
* ODC1 (115609677): ornithine decarboxylase [K01581; EC 4.1.1.17]
* CASP3 (115610967): caspase-3 [K02187; EC 3.4.22.56]
* PANX1 (115604167): pannexin-1 isoform X1 [K03443]
* PROS1 (115601464): protein S [K03908]
* C1QA (116915287): complement C1q subcomponent subunit A [K03986]
* C1QB (115617397): complement C1q subcomponent subunit B [K03987]
* C1QC (115617468): complement C1q subcomponent subunit C [K03988]
* CX3CR1 (115600591): CX3C chemokine receptor 1 [K04192]
* PTGER2 (115607495): prostaglandin E2 receptor EP2 subtype [K04259]
* PTGER4 (115600948): prostaglandin E2 receptor EP4 subtype [K04261]
* P2RY2 (115603684): P2Y purinoceptor 2 [K04269]
* P2RY6 (115603685): P2Y purinoceptor 6 [K04272]
* S1PR1 (115611938): sphingosine 1-phosphate receptor 1 isoform X1 [K04288]
* P2RY12 (115611722): P2Y purinoceptor 12 [K04298]
* MAP2K1 (115612648): dual specificity mitogen-activated protein kinase kinase 1 [K04368; EC 2.7.12.2]
* MAP2K2 (115618167): dual specificity mitogen-activated protein kinase kinase 2 [K04369; EC 2.7.12.2]
* MAPK1 (115614282): mitogen-activated protein kinase 1 [K04371; EC 2.7.11.24]
* RAC1 (115607090): ras-related C3 botulinum toxin substrate 1 isoform X1 [K04392]
* CASP7 (115608896): caspase-7 [K04397; EC 3.4.22.60]
* CRK (115601972): adapter molecule crk isoform X1 [K04438]
* CRKL (115614076): crk-like protein [K04438]
* MAPK13 (115602374): mitogen-activated protein kinase 13 isoform X1 [K04441; EC 2.7.11.24]
* MAPK14 (115602375): mitogen-activated protein kinase 14 isoform X1 [K04441; EC 2.7.11.24]
* MAPK12 (115604848): mitogen-activated protein kinase 12 isoform X1 [K04441; EC 2.7.11.24]
* MAPK11 (115604850): mitogen-activated protein kinase 11 isoform X1 [K04441; EC 2.7.11.24]
* MAPKAPK2 (115602353): MAP kinase-activated protein kinase 2 [K04443; EC 2.7.11.1]
* NFATC1 (115616209): nuclear factor of activated T-cells, cytoplasmic 1 isoform X1 [K04446]
* JAK2 (115601317): tyrosine-protein kinase JAK2 isoform X1 [K04447; EC 2.7.10.2]
* DUSP16 (115605863): dual specificity protein phosphatase [K04459; EC 3.1.3.16, 3.1.3.48]
* DUSP8 (115607076): dual specificity protein phosphatase [K04459; EC 3.1.3.16, 3.1.3.48]
* DUSP5 (115608846): dual specificity protein phosphatase [K04459; EC 3.1.3.16, 3.1.3.48]
* DUSP4 (115610563): dual specificity protein phosphatase [K04459; EC 3.1.3.16, 3.1.3.48]
* DUSP7 (115614882): dual specificity protein phosphatase [K04459; EC 3.1.3.16, 3.1.3.48]
* PPARD (115602224): peroxisome proliferator-activated receptor delta isoform X1 [K04504]
* CAMK2D (115605492): calcium/calmodulin-dependent protein kinase type II subunit delta isoform X1 [K04515; EC 2.7.11.17]
* CAMK2G (115609132): calcium/calmodulin-dependent protein kinase type II subunit gamma isoform X1 [K04515; EC 2.7.11.17]
* CAMK2A (115615443): calcium/calmodulin-dependent protein kinase type II subunit alpha isoform X1 [K04515; EC 2.7.11.17]
* CAMK2B (115618510): calcium/calmodulin-dependent protein kinase type II subunit beta isoform X1 [K04515; EC 2.7.11.17]
* LRP1 (115618729): low-density lipoprotein receptor-related protein 1 (alpha-2-macroglobulin receptor) [K04550]
* ADGRB1 (115612286): adhesion G protein-coupled receptor B1 isoform X1 [K04596]
* SPHK1 (115616457): sphingosine kinase [K04718; EC 2.7.1.91]
* AXL (115603253): LOW QUALITY PROTEIN: tyrosine-protein kinase receptor UFO [K05115; EC 2.7.10.1]
* TYRO3 (115606873): tyrosine-protein kinase receptor TYRO3 isoform X1 [K05116; EC 2.7.10.1]
* MERTK (115609814): tyrosine-protein kinase Mer isoform X1 [K05117; EC 2.7.10.1]
* EPO (115603030): erythropoietin [K05437]
* IL10 (115602318): interleukin 10 [K05443]
* GAS6 (115602557): growth arrest-specific 6 [K05464]
* CX3CL1 (115619887): C-X3-C motif chemokine 1 [K05508]
* ABCA1 (115601086): phospholipid-transporting ATPase ABCA1 isoform X1 [K05641]
* ABCA7 (115618018): LOW QUALITY PROTEIN: phospholipid-transporting ATPase ABCA7 [K05641]
* PTPN6 (115601596): tyrosine-protein phosphatase non-receptor type 6 [K05697; EC 3.1.3.48]
* PTK2 (115614758): focal adhesion kinase 1 isoform X1 [K05725; EC 2.7.10.2]
* BCAR1 (115601091): breast cancer anti-estrogen resistance 1 [K05726]
* 115619013: breast cancer anti-estrogen resistance 1 [K05726]
* ATP2A3 (115601953): P-type Ca2+ transporter type 2A [K05853; EC 7.2.2.10]
* ATP2A2 (115614277): P-type Ca2+ transporter type 2A [K05853; EC 7.2.2.10]
* CREB1 (115609152): cyclic AMP-responsive element-binding protein 1 isoform X1 [K05870]
* ADAM17 (115609394): disintegrin and metalloproteinase domain-containing protein 17 [K06059; EC 3.4.24.86]
* PLA2G15 (115619750): group XV phospholipase A2 [K06129; EC 3.1.1.5]
* CD36 (115605348): platelet glycoprotein 4 [K06259]
* CD47 (115601485): leukocyte surface antigen CD47 isoform X1 [K06266]
* CD24 (115609837): CD24 antigen [K06469]
* PECAM1 (115616711): platelet/endothelial cell adhesion molecule [K06471]
* ITGAV (115607829): integrin alpha-V [K06487]
* ITGB3 (115617744): integrin beta-3 isoform X1 [K06493]
* BSG (115618062): basigin [K06535]
* ITGB5 (115608838): integrin beta-5 [K06588]
* ADAM10 (115613156): disintegrin and metalloproteinase domain-containing protein 10 [K06704; EC 3.4.24.81]
* 115608555: disintegrin and metalloproteinase domain-containing protein 9 [K06834; EC 3.4.24.-]
* ADAM9 (115618403): disintegrin and metalloproteinase domain-containing protein 9 [K06834; EC 3.4.24.-]
* PTPN11 (115614193): tyrosine-protein phosphatase non-receptor type 11 [K07293; EC 3.1.3.48]
* 115617351: tyrosine-protein phosphatase non-receptor type 11 [K07293; EC 3.1.3.48]
* SLC2A1 (115617508): solute carrier family 2, facilitated glucose transporter member 1 [K07299]
* RAB14 (115617238): ras-related protein Rab-14 isoform X1 [K07881]
* RAB5A (115604163): ras-related protein Rab-5A isoform X1 [K07887]
* RAB5B (115618719): ras-related protein Rab-5B [K07888]
* RAB5C (115617600): ras-related protein Rab-5C [K07889]
* RAB7A (115614340): ras-related protein Rab-7a [K07897; EC 3.6.5.2]
* RAB7B (115602364): ras-related protein Rab-7b [K07898]
* RAB17 (115608447): Ras-related protein Rab-17 [K07909]
* CALR (115603437): calreticulin [K08057]
* CALR3 (115618102): calreticulin [K08057]
* SLC16A1 (115602347): monocarboxylate transporter 1 [K08179]
* HIF1A (115606072): hypoxia-inducible factor 1-alpha [K08268]
* GPR132 (115606654): probable G-protein coupled receptor 132 [K08426]
* RXRA (115617092): retinoic acid receptor RXR-alpha [K08524]
* PPARG (115614322): peroxisome proliferator-activated receptor gamma isoform X1 [K08530]
* NR1H3 (115606120): oxysterols receptor LXR-alpha isoform X1 [K08536]
* CPT1A (115606313): carnitine O-palmitoyltransferase 1, liver isoform isoform X1 [K08765; EC 2.3.1.21]
* ARNT (115602628): aryl hydrocarbon receptor nuclear translocator isoform X1 [K09097]
* PBX1 (115611978): pre-B-cell leukemia transcription factor 1 isoform X1 [K09355]
* CEBPB (115615124): CCAAT/enhancer-binding protein beta [K10048]
* CH25H (115608580): cholesterol 25-hydroxylase [K10223; EC 1.14.99.38]
* SIRT1 (115608353): NAD-dependent protein deacetylase sirtuin-1 [K11411; EC 2.3.1.286]
* PTGS2 (115611588): prostaglandin-endoperoxide synthase 2 [K11987; EC 1.14.99.1]
* ELMO1 (115604182): engulfment and cell motility protein 1 isoform X1 [K12366]
* 115609508: serine\/threonine-protein kinase Sgk1 isoform X1 [K13302; EC 2.7.11.1]
* TGFB1 (115603255): transforming growth factor beta-1 [K13375]
* DOCK1 (115608027): dedicator of cytokinesis protein 1 [K13708]
* ATP8A2 (115604540): phospholipid-transporting ATPase [K14802; EC 7.6.2.1]
* ATP8A1 (115610272): phospholipid-transporting ATPase [K14802; EC 7.6.2.1]
* PLA2G6 (115604766): 85/88 kDa calcium-independent phospholipase A2 isoform X1 [K16343; EC 3.1.1.4]
* THBS1 (115607044): thrombospondin-1 [K16857]
* MFGE8 (115612990): lactadherin isoform X1 [K17253]
* NFATC2 (115615330): nuclear factor of activated T-cells, cytoplasmic 2 isoform X1 [K17332]
* NFATC3 (115601258): nuclear factor of activated T-cells, cytoplasmic 3 isoform X1 [K17333]
* 115618937: nuclear factor of activated T-cells, cytoplasmic 3-like [K17333]
* DNMT3A (115610129): DNA (cytosine-5)-methyltransferase 3A isoform X1 [K17398; EC 2.1.1.37]
* STAB2 (115605147): stabilin-2 [K19013]
* STAB1 (115614160): stabilin-1 [K19020]
* ANO5 (115606281): anoctamin-5 [K19480]
* ANO3 (115606907): anoctamin-3 [K19498]
* ANO4 (115604900): anoctamin-4 [K19499]
* ANO6 (115605461): anoctamin-6 [K19500]
* ANO9 (115607592): anoctamin-9 [K19503]
* CPT1B (115601739): carnitine O-palmitoyltransferase 1, muscle isoform isoform X1 [K19523; EC 2.3.1.21]
* TGFBRAP1 (115603884): vacuolar protein sorting-associated protein 3 [K20177]
* VPS8 (115611367): vacuolar protein sorting-associated protein 8 [K20178]
* VPS11 (115616404): vacuolar protein sorting-associated protein 11 homolog [K20179]
* VPS16 (115610585): vacuolar protein sorting-associated protein 16 homolog [K20180]
* VPS18 (115606900): vacuolar protein sorting-associated protein 18 homolog isoform X1 [K20181]
* VPS33A (115614237): vacuolar protein sorting-associated protein 33A isoform X1 [K20182]
* VPS39 (115606493): vam6/Vps39-like protein isoform X1 [K20183]
* VPS41 (115612492): vacuolar protein sorting-associated protein 41 homolog [K20184]
* 115615899: hepatitis A virus cellular receptor 1 [K20413]
* GULP1 (115608685): PTB domain-containing engulfment adapter protein 1 [K23285]
* SLC66A1L (115612360): putative uncharacterized protein SLC66A1L isoform X1 [K23678]
* SLC66A1 (115617299): lysosomal amino acid transporter 1 homolog [K23678]
* MEGF11 (115612680): multiple epidermal growth factor-like domains protein 10/11 [K24068]
* MEGF10 (115619772): multiple epidermal growth factor-like domains protein 10/11 [K24068]
* SCARF1 (115601876): scavenger receptor class F member 1 [K24318]
* XKR4 (115605569): XK-related protein 4/6/7 [K26811]
* XKR6 (115609464): XK-related protein 4/6/7 [K26811]
* XKR7 (115615187): XK-related protein 4/6/7 [K26811]
* XKR9 (115605333): XK-related protein 9 [K26814]
* ATP11A (115603908): phospholipid-transporting ATPase [K26934; EC 7.6.2.1]
* ATP11B (115612280): phospholipid-transporting ATPase [K26934; EC 7.6.2.1]
* ATP11C (115612770): phospholipid-transporting ATPase [K26934; EC 7.6.2.1]
* 115604261: cell cycle control protein 50 [K26935]
* CDC50A (115609592): cell cycle control protein 50 [K26935]
* 115615898: T-cell immunoglobulin and mucin domain-containing protein 4 [K26936]

This pathway is Efferocytosis - Strigops habroptila (Kakapo).
KEGG pathway shab04148
Class: Cellular Processes > Transport and catabolism
